Cell cycle organisation > organelle division > plastid division > plastid-nucleoid partitioning factor (YLMG1)
Carpinus fangiana, MapMan bin assignment (PLAZA 5.0)

Identifier: 13.6.1.6
Parent bin: Cell cycle organisation > organelle division > plastid division

Genes assigned to this bin (1):
- Cfa013303
